Organism: Meiothermus luteus. Proteins placed by automatic annotation (unreviewed entries).

Sub-pathway: S-adenosyl-L-methionine from L-methionine
Step 1 of 1: methionine adenosyltransferase (EC 2.5.1.6). Genes: metK (Mlute_02657, A0A399EI81)
  L-methionine + ATP + H2O = S-adenosyl-L-methionine + phosphate + diphosphate [RHEA:21080]

Pathway: S-adenosyl-L-methionine biosynthesis (amino-acid biosynthesis) in Meiothermus luteus.
